Apelin signaling pathway - Poecilia mexicana (shortfin molly)
KEGG pathway pmei04371
Organism: Poecilia mexicana (shortfin molly) (Eukaryotes > Animals > Fishes > other Teleostei)
Derived from the reference map by orthology, which does not show that the pathway is active here.
Class: Environmental Information Processing > Signal transduction

Apelin is an endogenous peptide capable of binding the apelin receptor (APJ), which was originally described as an orphan G-protein-coupled receptor. Apelin and APJ are widely expressed in various tissues and organ systems. They are implicated in different key physiological processes such as angiogenesis, cardiovascular functions, cell proliferation and energy metabolism regulation. On the other hand, this ligand receptor couple is also involved in several pathologies including diabetes, obesity, cardiovascular disease and cancer.

## Interactions and regulation (reference wiring, genes placed by orthology)
* Key: -> activation, -| inhibition, => induced expression, =| repressed expression, --- binding, -+- dissociation, ..> indirect effect, -/- lost interaction, ... state change.
* the complex of notch3 + jag1b/106927233 [JAG1] => ccnd1
* apln/apela -> aplnr2 group (aplnr2, aplnra, 106909751 [APLNR], 106925495 [APLNR])
* apln/apela =| tgfbr1b; serpine1
* aplnr2 group --- gnai2b group (gnai2b, gnai3, gnai1, gnb1b, wdr86, gnb2, gnb3b, gnb3a, gnb4, gnb5b, gnb5a, gng2, gng3, gng4, gng5, gng7, gng8, gng10, gng12b, gng12a, gng13b, gngt1, gngt2b, 106918490 [GNAI], 106926353 [GNAI], 106917560 [GNG5], 106924536 [GNG5], 106930214 [GNG5], 106933362 [GNG5], 106930936 [GNG12], 106907075 [GNG13]); gnb1b group (gnb1b, wdr86, gnb2, gnb3b, gnb3a, gnb4, gnb5b, gnb5a, gng2, gng3, gng4, gng5, gng7, gng8, gng10, gng12b, gng12a, gng13b, gngt1, gngt2b, 106912436 [GNAQ], 106924508 [GNAQ], 106917560 [GNG5], 106924536 [GNG5], 106930214 [GNG5], 106933362 [GNG5], 106930936 [GNG12], 106907075 [GNG13]); gna13b group (gna13b, gnb1b, wdr86, gnb2, gnb3b, gnb3a, gnb4, gnb5b, gnb5a, gng2, gng3, gng4, gng5, gng7, gng8, gng10, gng12b, gng12a, gng13b, gngt1, gngt2b, 106928955 [GNA13], 106917560 [GNG5], 106924536 [GNG5], 106930214 [GNG5], 106933362 [GNG5], 106930936 [GNG12], 106907075 [GNG13])
* aplnr2 group => pik3c3/pik3r4 (indirect effect)
* gnai2b group -> pik3cg group (pik3cg, pik3r6, pik3r5, 106905118 [PIK3CG], 106934247 [PIK3CG], 106928752 [PIK3R5_6]); prkcea/106908205 [PRKCE]
* gnai2b group -| adcy2b group (adcy2b, adcy2a, adcy3a, adcy3b, adcy5, adcy7, adcy8, adcy9b, adcy9a, 106914433 [ADCY1], 106925933 [ADCY1], 106906069 [ADCY6], 106910254 [ADCY6], 106914961 [ADCY6], 106905188 [ADCY8], 106910104 [ADCY8], 106922027 [ADCY9])
* prkcea/106908205 [PRKCE] -> hras group (hras, kras, rras2, mrasa, 106931194 [KRAS], 106911171 [RRAS2], 106911877 [RRAS2], 106912827 [RRAS2]); slc9a1a/slc9a1b; mylk4a group (mylk4a, mylk4b, mylka, mylk5, 106920259 [MYLK], 106931036 [MYLK])
* mylk4a group -> myl2a group (myl2a, myl2b, myl13, 106931922 [MYL2], 106906084 [MYL4]) (phosphorylation)
* hras group -> raf1a
* raf1a -> map2k1/map2k2a (phosphorylation)
* map2k1/map2k2a -> mapk3/mapk1 (phosphorylation)
* mapk3/mapk1 -> rps6kb1a/rps6kb1b/106909743 [RPS6KB] (phosphorylation)
* mapk3/mapk1 -> slc9a1a/slc9a1b
* rps6kb1a/rps6kb1b/106909743 [RPS6KB] -> rps6
* adcy2b group -> 3',5'-Cyclic AMP
* 3',5'-Cyclic AMP -> prkacaa group (prkacaa, prkacab, prkacba, prkacbb, 106930009 [PKA])
* prkacaa group -> lipeb/lipea (phosphorylation)
* pik3cg group ..> akt1 group (akt1, akt3a, akt2, akt3b) (phosphorylation)
* akt1 group -> nos1; mapk3/mapk1; pde3b (phosphorylation)
* akt1 group -> mtor (indirect effect)
* nos1 -> Nitric oxide
* mtor -> rps6kb1a/rps6kb1b/106909743 [RPS6KB] (phosphorylation)
* mapk3/mapk1 -> rps6kb1a/rps6kb1b/106909743 [RPS6KB]
* mapk3/mapk1 => egr1/106922305 [EGR1]; jag1b/106927233 [JAG1]
* jag1b/106927233 [JAG1] --- notch3
* pde3b -| 3',5'-Cyclic AMP
* gnb1b group -> prkaa1 group (prkaa1, prkaa2, prkab1b, prkab1a, prkab2, prkag3a, prkag1, prkag3b, 106911661 [PRKAG], 106919797 [PRKAG]); hras group; plcb2 group (plcb2, plcb1l, plcb4b, plcb3, 106904663 [PLCB])
* plcb2 group -> D-myo-Inositol 1,4,5-trisphosphate; Diacylglycerol
* Diacylglycerol -> prkcea/106908205 [PRKCE]
* D-myo-Inositol 1,4,5-trisphosphate -> itpr1 group (itpr1, itpr2, itpr3, 106908051 [ITPR1]); ryr1b group (ryr1b, ryr2a, ryr2b, ryr3, 106921753 [RYR1], 106905108 [RYR3])
* ryr1b group -> Calcium cation
* Calcium cation -> calm1b group (calm1b, calml4a, calm1a, calm2a, calm3a)
* calm1b group -> mylk4a group; nos1
* prkaa1 group => ppargc1a; klf2b (indirect effect)
* prkaa1 group =| sphk1 group (sphk1, sphk2, 106909541 [SPHK], 106914539 [SPHK]) (indirect effect)
* ppargc1a => nrf1; tfam
* klf2b => nos1
* sphk1 group -> Sphingosine 1-phosphate
* pik3c3/pik3r4 --- becn1
* becn1 -> map1lc3a group (map1lc3a, map1lc3c, map1lc3b, map1lc3cl)
* gna13b group -> 106927092 [CAMK4] (indirect effect)
* 106927092 [CAMK4] -| hdac4/hdac5/106924954 [HDAC4_5] (phosphorylation)
* hdac4/hdac5/106924954 [HDAC4_5] =| mef2aa group (mef2aa, mef2b, mef2cb, mef2ca, mef2d)
* mef2aa group => klf2b
* tgfbr1b -> smad2 group (smad2, smad3a, smad3b, 106909348 [SMAD2], 106930500 [SMAD2])
* smad2 group --- smad4a/106909302 [SMAD4]/106923107 [SMAD4]
* serpine1 -| plat
* plat -| Fibrin
* the complex of smad4a/106909302 [SMAD4]/106923107 [SMAD4] + smad2 group => sphk1 group; acta2; ccn2a
* the complex of smad4a/106909302 [SMAD4]/106923107 [SMAD4] + smad2 group =| 106906182 [CDH1] group (106906182 [CDH1], 106908272 [CDH1], 106908435 [CDH1], 106909547 [CDH1], 106909548 [CDH1], 106912408 [CDH1])
* agtr1b -> serpine1

## Genes
* mef2b (106903786): myocyte-specific enhancer factor 2B [K09261]
* prkcea (106904308): protein kinase C epsilon type isoform X1 [K18050; EC 2.7.11.13]
* 106904663: 1-phosphatidylinositol 4,5-bisphosphate phosphodiesterase beta-1-like [K05858; EC 3.1.4.11]
* gnb2 (106904740): guanine nucleotide-binding protein G(I)/G(S)/G(T) subunit beta-2 [K04537]
* gng2 (106904769): guanine nucleotide-binding protein G(I)/G(S)/G(O) subunit gamma-2 [K07826]
* calm1b (106904799): calmodulin [K02183]
* raf1a (106904980): RAF proto-oncogene serine/threonine-protein kinase isoform X1 [K04366; EC 2.7.11.1]
* mef2d (106905004): myocyte-specific enhancer factor 2D homolog [K09262]
* prkag3a (106905100): 5'-AMP-activated protein kinase subunit gamma-3 isoform X1 [K07200]
* 106905108: ryanodine receptor 3-like isoform X1 [K04963]
* 106905118: phosphatidylinositol 4,5-bisphosphate 3-kinase catalytic subunit gamma isoform-like isoform X1 [K21289; EC 2.7.1.153]
* 106905188: adenylate cyclase type 8-like isoform X1 [K08048; EC 4.6.1.1]
* gna13b (106905790): guanine nucleotide-binding protein subunit alpha-13 [K04639]
* ryr2a (106905872): ryanodine receptor 2-like [K04962]
* 106906069: adenylate cyclase type 6-like [K08046; EC 4.6.1.1]
* 106906084: myosin light chain 4 [K12750]
* 106906182: B-cadherin-like isoform X1 [K05689]
* prkacaa (106906228): cAMP-dependent protein kinase catalytic subunit alpha isoform X1 [K04345; EC 2.7.11.11]
* prkag1 (106906316): 5'-AMP-activated protein kinase subunit gamma-1 [K07200]
* prkab1b (106906561): 5'-AMP-activated protein kinase, regulatory beta subunit [K07199]
* mapk3 (106906981): mitogen-activated protein kinase 1-like [K04371; EC 2.7.11.24]
* 106907075: guanine nucleotide-binding protein G(I)/G(S)/G(O) subunit gamma-13 [K04547]
* tgfbr1b (106907484): TGF-beta receptor type-1-like [K04674; EC 2.7.11.30]
* becn1 (106907646): beclin-1 isoform X1 [K08334]
* 106908051: inositol 1,4,5-trisphosphate receptor type 1-like isoform X1 [K04958]
* 106908205: protein kinase C epsilon type-like isoform X1 [K18050; EC 2.7.11.13]
* 106908272: B-cadherin-like isoform X1 [K05689]
* gng7 (106908316): guanine nucleotide-binding protein G(I)/G(S)/G(O) subunit gamma-7 [K04543]
* 106908435: B-cadherin-like isoform X1 [K05689]
* map1lc3a (106909201): microtubule-associated proteins 1A/1B light chain 3A [K10435]
* 106909302: mothers against decapentaplegic homolog 4 [K04501]
* 106909348: mothers against decapentaplegic homolog 2 [K04500]
* 106909541: sphingosine kinase 2-like [K04718; EC 2.7.1.91]
* 106909547: B-cadherin-like [K05689]
* 106909548: B-cadherin-like isoform X1 [K05689]
* 106909666: solute carrier family 8 (sodium/calcium exchanger) [K05849]
* 106909743: ribosomal protein S6 kinase beta-2-like isoform X1 [K04688; EC 2.7.11.1]
* 106909751: apelin receptor [K04174]
* aplnr2 (106910050): apelin receptor [K04174]
* pik3cg (106910053): phosphatidylinositol 4,5-bisphosphate 3-kinase catalytic subunit gamma isoform [K21289; EC 2.7.1.153]
* 106910104: adenylate cyclase type 8-like isoform X1 [K08048; EC 4.6.1.1]
* 106910254: adenylate cyclase type 6-like [K08046; EC 4.6.1.1]
* acta2 (106910448): actin, aortic smooth muscle [K12313]
* pik3r4 (106911059): phosphoinositide 3-kinase regulatory subunit 4 isoform X1 [K08333; EC 2.7.11.1]
* 106911171: Ras-related protein R-Ras2 [K07830]
* ccnd1 (106911618): G1/S-specific cyclin-D1 [K04503]
* 106911661: 5'-AMP-activated protein kinase, regulatory gamma subunit [K07200]
* 106911877: Ras-related protein R-Ras2 [K07830]
* mylk4a (106912005): myosin light chain kinase 2, skeletal/cardiac muscle-like isoform X1 [K00907; EC 2.7.11.18]
* rras2 (106912093): Ras-related protein R-Ras2 [K07830]
* gng10 (106912248): guanine nucleotide-binding protein G(I)/G(S)/G(O) subunit gamma-10 [K04545]
* 106912408: cadherin-1-like [K05689]
* 106912436: guanine nucleotide-binding protein G(q) subunit alpha [K04634]
* 106912827: Ras-related protein R-Ras2 [K07830]
* plcb2 (106913919): 1-phosphatidylinositol 4,5-bisphosphate phosphodiesterase beta-2 [K05858; EC 3.1.4.11]
* akt1 (106913936): RAC-alpha serine/threonine-protein kinase [K04456; EC 2.7.11.1]
* smad2 (106913966): mothers against decapentaplegic homolog 2 isoform X1 [K04500]
* ryr2b (106914059): ryanodine receptor 2-like [K04962]
* myl13 (106914248): myosin light chain 3 [K12749]
* mylk4b (106914417): myosin light chain kinase 3-like isoform X1 [K00907; EC 2.7.11.18]
* 106914433: adenylate cyclase type 1-like [K08041; EC 4.6.1.1]
* 106914539: sphingosine kinase 1-like [K04718; EC 2.7.1.91]
* klf2b (106914774): Krueppel-like factor 2 [K17845]
* jag1b (106914900): protein jagged-1 [K06052]
* 106914961: adenylate cyclase type 6-like [K08046; EC 4.6.1.1]
* apln (106915289): apelin [K05225]
* mef2aa (106915624): myocyte-specific enhancer factor 2A isoform X1 [K09260]
* notch3 (106915654): Notch 3 [K20995]
* adcy9b (106915777): adenylate cyclase type 9-like isoform X1 [K08049; EC 4.6.1.1]
* map2k2a (106915816): dual specificity mitogen-activated protein kinase kinase 2 [K04369; EC 2.7.12.2]
* kras (106916041): GTPase KRas isoform X1 [K07827]
* itpr2 (106916046): inositol 1,4,5-trisphosphate receptor type 2 isoform X1 [K04959]
* mylka (106916097): myosin light chain kinase, smooth muscle isoform X1 [K00907; EC 2.7.11.18]
* gnb1b (106916316): guanine nucleotide-binding protein G(I)/G(S)/G(T) subunit beta-1 [K04536]
* gnai2b (106916336): guanine nucleotide-binding protein G(i) subunit alpha [K04630]
* slc9a1a (106916615): sodium/hydrogen exchanger 1 isoform X1 [K05742]
* gnb5b (106916681): guanine nucleotide-binding protein subunit beta-5 [K04539]
* lipeb (106916842): hormone-sensitive lipase isoform X1 [K07188; EC 3.1.1.79]
* ppargc1a (106917273): peroxisome proliferator-activated receptor gamma coactivator 1-alpha isoform X1 [K07202]
* hras (106917342): GTPase HRas [K02833]
* slc8a2a (106917460): solute carrier family 8 (sodium/calcium exchanger) [K05849]
* 106917560: guanine nucleotide-binding protein G(I)/G(S)/G(O) subunit gamma-5 [K04542]
* 106918490: guanine nucleotide-binding protein G(i) subunit alpha [K04630]
* gnai3 (106918514): guanine nucleotide-binding protein G(i) subunit alpha [K04630]
* ryr1b (106918686): ryanodine receptor 1-like isoform X1 [K04961]
* sphk1 (106918970): sphingosine kinase 1 [K04718; EC 2.7.1.91]
* rps6 (106919288): 40S ribosomal protein S6 [K02991]
* nos1 (106919449): nitric oxide synthase, brain isoform X1 [K13240; EC 1.14.13.39]
* rps6kb1a (106919496): ribosomal protein S6 kinase beta-1-like [K04688; EC 2.7.11.1]
* gngt2b (106919502): guanine nucleotide-binding protein G(I)/G(S)/G(O) subunit gamma-T2 [K04549]
* mapk1 (106919524): mitogen-activated protein kinase 1 [K04371; EC 2.7.11.24]
* 106919797: 5'-AMP-activated protein kinase, regulatory gamma subunit [K07200]
* gnb3b (106919898): guanine nucleotide-binding protein G(I)/G(S)/G(T) subunit beta-3 [K07825]
* mef2d (106919952): myocyte-specific enhancer factor 2D isoform X1 [K09262]
* gng12b (106920133): guanine nucleotide-binding protein G(I)/G(S)/G(O) subunit gamma-12 [K04347]
* 106920259: myosin light chain kinase, smooth muscle-like [K00907; EC 2.7.11.18]
* adcy3a (106920589): adenylate cyclase type 3 isoform X1 [K08043; EC 4.6.1.1]
* hdac4 (106920699): histone deacetylase 4 isoform X1 [K11406; EC 3.5.1.98]
* adcy3b (106920816): adenylate cyclase type 3-like [K08043; EC 4.6.1.1]
* aplnra (106921081): apelin receptor [K04174]
* calml4a (106921104): calmodulin-like protein 4 [K02183]
* prkab1a (106921617): 5'-AMP-activated protein kinase subunit beta-1 [K07199]
* pde3b (106921707): cGMP-inhibited 3',5'-cyclic phosphodiesterase B [K13296; EC 3.1.4.17]
* gng8 (106921722): guanine nucleotide-binding protein G(I)/G(S)/G(O) subunit gamma-8 [K04544]
* 106921753: ryanodine receptor 1-like isoform X1 [K04961]
* plat (106921759): tissue-type plasminogen activator isoform X1 [K01343; EC 3.4.21.68]
* nrf1 (106921995): nuclear respiratory factor 1 isoform X1 [K11831]
* sphk2 (106922021): sphingosine kinase 2 [K04718; EC 2.7.1.91]
* 106922027: adenylate cyclase type 9-like isoform X1 [K08049; EC 4.6.1.1]
* prkacab (106922057): cAMP-dependent protein kinase catalytic subunit alpha [K04345; EC 2.7.11.11]
* 106922305: early growth response protein 1-like [K09203]
* pik3r6 (106922556): phosphoinositide 3-kinase regulatory subunit 6 [K21290]
* pik3r5 (106922561): phosphoinositide 3-kinase regulatory subunit 5 isoform X1 [K21290]
* adcy2b (106922633): adenylate cyclase type 2-like [K08042; EC 4.6.1.1]
* 106922637: solute carrier family 8 (sodium/calcium exchanger) [K05849]
* gng3 (106922665): guanine nucleotide-binding protein G(I)/G(S)/G(O) subunit gamma-3 [K04540]
* calm1a (106922942): calmodulin [K02183]
* map1lc3c (106922974): microtubule-associated proteins 1A/1B light chain 3C [K10435]
* 106923107: mothers against decapentaplegic homolog 4 [K04501]
* ccn2a (106923200): connective tissue growth factor [K06827]
* smad4a (106923514): mothers against decapentaplegic homolog 4 [K04501]
* slc9a1b (106923528): solute carrier family 9 (sodium/hydrogen exchanger), member 1 [K05742]
* prkacba (106923625): cAMP-dependent protein kinase catalytic subunit alpha-like isoform X1 [K04345; EC 2.7.11.11]
* lipea (106923653): hormone-sensitive lipase-like [K07188; EC 3.1.1.79]
* map1lc3b (106923694): microtubule-associated proteins 1A/1B light chain 3B [K10435]
* gngt1 (106923979): guanine nucleotide-binding protein G(T) subunit gamma-T1 [K04548]
* prkaa1 (106924337): 5'-AMP-activated protein kinase catalytic subunit alpha-1 [K07198; EC 2.7.11.31]
* serpine1 (106924430): plasminogen activator inhibitor 1 [K03982]
* 106924508: guanine nucleotide-binding protein G(q) subunit alpha [K04634]
* 106924536: guanine nucleotide-binding protein G(I)/G(S)/G(O) subunit gamma-5 [K04542]
* slc8a3 (106924741): sodium/calcium exchanger 3 [K05849]
* smad3a (106924785): mothers against decapentaplegic homolog 3 [K23605]
* map2k1 (106924888): dual specificity mitogen-activated protein kinase kinase 1 [K04368; EC 2.7.12.2]
* 106924954: histone deacetylase 4-like isoform X1 [K11406; EC 3.5.1.98]
* 106925495: apelin receptor [K04174]
* adcy5 (106925846): adenylate cyclase type 5 isoform X1 [K08045; EC 4.6.1.1]
* mef2cb (106925857): myocyte-specific enhancer factor 2C isoform X1 [K04454]
* 106925933: adenylate cyclase type 1-like isoform X1 [K08041; EC 4.6.1.1]
* mef2ca (106926028): myocyte-specific enhancer factor 2C-like [K04454]
* prkaa2 (106926166): 5'-AMP-activated protein kinase catalytic subunit alpha-2 [K07198; EC 2.7.11.31]
* mrasa (106926215): ras-related protein M-Ras [K07831]
* 106926353: guanine nucleotide-binding protein G(i) subunit alpha [K04630]
* 106926488: solute carrier family 8 (sodium/calcium exchanger) [K05849]
* apela (106926677): apelin receptor early endogenous ligand [K25355]
* plcb1l (106926785): 1-phosphatidylinositol 4,5-bisphosphate phosphodiesterase beta-1 isoform X1 [K05858; EC 3.1.4.11]
* adcy2a (106926897): adenylate cyclase type 2-like isoform X1 [K08042; EC 4.6.1.1]
* 106927092: calcium/calmodulin-dependent protein kinase type IV-like [K05869; EC 2.7.11.17]
* tfam (106927223): transcription factor A, mitochondrial [K11830]
* 106927233: protein jagged-1-like [K06052]
* gnai1 (106927276): guanine nucleotide-binding protein G(i) subunit alpha [K04630]
* adcy7 (106927339): adenylate cyclase type 2-like isoform X1 [K08047; EC 4.6.1.1]
* plcb4b (106927347): 1-phosphatidylinositol 4,5-bisphosphate phosphodiesterase beta-4 isoform X1 [K05858; EC 3.1.4.11]
* akt3a (106927524): RAC-gamma serine/threonine-protein kinase [K04456; EC 2.7.11.1]
* myl2a (106927814): myosin regulatory light chain 2 [K10351]
* prkab2 (106927904): 5'-AMP-activated protein kinase, regulatory beta subunit [K07199]
* gnb3a (106927928): guanine nucleotide-binding protein G(I)/G(S)/G(T) subunit beta-3 [K07825]
* rps6kb1b (106928688): ribosomal protein S6 kinase beta-1-like [K04688; EC 2.7.11.1]
* 106928752: phosphoinositide-3-kinase regulatory subunit 5/6 [K21290]
* adcy8 (106928777): adenylate cyclase type 8 [K08048; EC 4.6.1.1]
* 106928955: guanine nucleotide-binding protein subunit alpha-13 [K04639]
* slc8a4b (106929278): solute carrier family 8 (sodium/calcium exchanger) [K05849]
* plcb3 (106929282): 1-phosphatidylinositol 4,5-bisphosphate phosphodiesterase beta-3-like isoform X1 [K05858; EC 3.1.4.11]
* mylk5 (106929696): myosin light chain kinase, smooth muscle-like isoform X1 [K00907; EC 2.7.11.18]
* gng5 (106929997): guanine nucleotide-binding protein G(I)/G(S)/G(O) subunit gamma-5 [K04542]
* gnb4 (106929999): guanine nucleotide-binding protein subunit beta-4 isoform X1 [K04538]
* 106930009: cAMP-dependent protein kinase catalytic subunit alpha-like [K04345; EC 2.7.11.11]
* 106930214: guanine nucleotide-binding protein G(I)/G(S)/G(O) subunit gamma-5 [K04542]
* gng4 (106930332): guanine nucleotide-binding protein G(I)/G(S)/G(O) subunit gamma-4 [K04541]
* slc8a2b (106930373): sodium/calcium exchanger 2 [K05849]
* map1lc3cl (106930404): microtubule-associated protein 1 light chain [K10435]
* calm2a (106930415): calmodulin [K02183]
* 106930500: mothers against decapentaplegic homolog 2 [K04500]
* egr1 (106930605): early growth response protein 1 [K09203]
* ryr3 (106930732): ryanodine receptor 3 isoform X1 [K04963]
* 106930936: guanine nucleotide-binding protein G(I)/G(S)/G(O) subunit gamma-12 [K04347]
* prkag3b (106930974): 5'-AMP-activated protein kinase, regulatory gamma subunit [K07200]
* prkacbb (106931018): cAMP-dependent protein kinase catalytic subunit beta-like isoform X1 [K04345; EC 2.7.11.11]
* 106931036: myosin light chain kinase 3-like isoform X1 [K00907; EC 2.7.11.18]
* 106931194: GTPase KRas [K07827]
* myl2b (106931433): myosin regulatory light chain 2 [K10351]
* hdac5 (106931485): histone deacetylase 5 isoform X1 [K11406; EC 3.5.1.98]
* agtr1b (106931586): type-1 angiotensin II receptor [K04166]
* smad3b (106931834): mothers against decapentaplegic homolog 3 [K23605]
* 106931922: myosin regulatory light chain 2 [K10351]
* akt2 (106932106): RAC-beta serine/threonine-protein kinase [K04456; EC 2.7.11.1]
* pik3c3 (106932178): phosphatidylinositol 3-kinase catalytic subunit type 3 [K00914; EC 2.7.1.137]
* itpr1 (106932289): inositol 1,4,5-trisphosphate receptor type 1 isoform X1 [K04958]
* gnb5a (106932415): guanine nucleotide-binding protein subunit beta-5 [K04539]
* gng13b (106932947): guanine nucleotide-binding protein G(I)/G(S)/G(O) subunit gamma-13 [K04547]
* 106933362: guanine nucleotide-binding protein G(I)/G(S)/G(O) subunit gamma-5 [K04542]
* gng12a (106933433): guanine nucleotide-binding protein G(I)/G(S)/G(O) subunit gamma-12 [K04347]
* akt3b (106933633): RAC-gamma serine/threonine-protein kinase-like isoform X1 [K04456; EC 2.7.11.1]
* itpr3 (106933653): inositol 1,4,5-trisphosphate receptor type 3 [K04960]
* adcy9a (106933946): adenylate cyclase type 9-like [K08049; EC 4.6.1.1]
* mtor (106934105): serine/threonine-protein kinase mTOR isoform X1 [K07203; EC 2.7.11.1]
* wdr86 (106934170): WD repeat-containing protein 86 [K04536]
* calm3a (106934245): calmodulin [K02183]
* 106934247: phosphatidylinositol 4,5-bisphosphate 3-kinase catalytic subunit gamma isoform-like [K21289; EC 2.7.1.153]

## Compounds on the reference map, across all species
Calcium cation; H+; Diacylglycerol; Fibrin; Nitric oxide; 3',5'-Cyclic AMP; D-myo-Inositol 1,4,5-trisphosphate; Sodium cation; Sphingosine 1-phosphate

## Related pathways
* MAPK signaling pathway; Calcium signaling pathway; Autophagy - animal; mTOR signaling pathway; Vascular smooth muscle contraction; Tight junction
